L-threonine biosynthesis in Clostridium putrefaciens

Class: Amino-acid biosynthesis. Proteins placed by automatic annotation (unreviewed entries).

Sub-pathway: L-threonine from L-aspartate
Step 1 of 5: aspartate kinase (EC 2.7.2.4). Genes: lysC (NCTC9836_01338, A0A381J7Q8)
  L-aspartate + ATP = 4-phospho-L-aspartate + ADP [RHEA:23776]
Step 3 of 5: homoserine dehydrogenase (EC 1.1.1.3). Genes: hom (NCTC9836_01470, A0A381J830)
  L-homoserine + NADP(+) = L-aspartate 4-semialdehyde + NADPH + H(+) [RHEA:15761]
